Protoporphyrin-IX biosynthesis in Terasakiella magnetica

Class: Porphyrin-containing compound metabolism. Proteins placed by automatic annotation (unreviewed entries).

Sub-pathway: 5-aminolevulinate from L-glutamyl-tRNA(Glu)
Step 1 of 2: glutamyl-tRNA reductase (EC 1.2.1.70). Genes: hemA (MTBPR1_170010, A0A1C3RFS7)
  (S)-4-amino-5-oxopentanoate + tRNA(Glu) + NADP(+) = L-glutamyl-tRNA(Glu) + NADPH + H(+) [RHEA:12344]

Sub-pathway: 5-aminolevulinate from glycine
Step 1 of 1: 5-aminolevulinate synthase (EC 2.3.1.37). Genes: hemA (MTBPR1_30299, A0A1C3RI25)
  succinyl-CoA + glycine + H(+) = 5-aminolevulinate + CO2 + CoA [RHEA:12921]

Sub-pathway: coproporphyrinogen-III from 5-aminolevulinate
Step 1 of 4: porphobilinogen synthase (EC 4.2.1.24). Genes: hemB (MTBPR1_10360, A0A1C3RCW0)
  2 5-aminolevulinate = porphobilinogen + 2 H2O + H(+) [RHEA:24064]
Step 2 of 4: hydroxymethylbilane synthase (EC 2.5.1.61). Genes: hemC (MTBPR1_20029, A0A1C3RG00)
  4 porphobilinogen + H2O = hydroxymethylbilane + 4 NH4(+) [RHEA:13185]
Step 3 of 4: uroporphyrinogen-III synthase (EC 4.2.1.75). Genes: MTBPR1_20028 (A0A1C3RFX4)
  hydroxymethylbilane = uroporphyrinogen III + H2O [RHEA:18965]
Step 4 of 4: uroporphyrinogen decarboxylase (EC 4.1.1.37). Genes: hemE (MTBPR1_20192, A0A1C3RGM3)
  uroporphyrinogen III + 4 H(+) = coproporphyrinogen III + 4 CO2 [RHEA:19865]

Sub-pathway: protoporphyrinogen-IX from coproporphyrinogen-III (AdoMet route)
Step 1 of 1: coproporphyrinogen dehydrogenase (EC 1.3.98.3). Genes: hemN (MTBPR1_60177, A0A1C3RK54)
  coproporphyrinogen III + 2 S-adenosyl-L-methionine = protoporphyrinogen IX + 2 5'-deoxyadenosine + 2 L-methionine + 2 CO2 [RHEA:15425]

Sub-pathway: protoporphyrin-IX from protoporphyrinogen-IX
Step 1 of 1. Genes: MTBPR1_20194 (A0A1C3RGB4)
  protoporphyrinogen IX + 3 A = protoporphyrin IX + 3 AH2 [RHEA:62000]
